Gluconeogenesis in Elusimicrobium minutum Pei191

Class: Carbohydrate biosynthesis. Proteins placed by automatic annotation (unreviewed entries).

Member: triose-phosphate isomerase (EC 5.3.1.1). Genes: tpiA (Emin_0151, B2KBM9)
  D-glyceraldehyde 3-phosphate = dihydroxyacetone phosphate [RHEA:18585]
Member: phosphoenolpyruvate carboxykinase (ATP) (EC 4.1.1.49). Genes: pckA (Emin_0748, B2KCQ7)
  oxaloacetate + ATP = phosphoenolpyruvate + ADP + CO2 [RHEA:18617]
